reactive oxygen species degradation

Organism: Cucumis sativus
Source: CucumberCyc enzyme list, placed on PMN pathways by enzyme name (computationally predicted pathway/genome database)

Identifier: DETOX1-PWY-1
Synonyms: removal of superoxide radicals
Pathway class: Reactive Oxygen Species Degradation
Sub-pathways: superoxide radicals degradation
Evidence in the reference record: computational

Steps:
[superoxide radicals degradation]
1. 2 superoxide + 2 H+ => hydrogen peroxide + dioxygen (EC 1.15.1.1; SUPEROX-DISMUT-RXN; location: periplasm (sensu Gram-negative Bacteria), cytosol)
   enzyme: superoxide dismutase, encoded by Cucsa.051060, Cucsa.133590, Cucsa.003430, Cucsa.163650, Cucsa.093910, Cucsa.385680, Cucsa.289160, Cucsa.111930
2. 2 hydrogen peroxide => 2 H2O + dioxygen (EC 1.11.1.6, 1.11.1.21; CATAL-RXN; location: periplasm (sensu Gram-negative Bacteria), cytosol)
   enzyme: catalase, encoded by Cucsa.077510, Cucsa.272110, Cucsa.272120
3. hydrogen peroxide + Fe2+ => hydroxyl radical + OH- + Fe3+ (RXN-12540; spontaneous)
   follows step 1
4. 2 glutathione + hydrogen peroxide => glutathione disulfide + 2 H2O (EC 1.11.1.9; GLUTATHIONE-PEROXIDASE-RXN)
   enzyme: glutathione peroxidase, encoded by Cucsa.303050, Cucsa.303070, CUCSA.303070, Cucsa.084960, Cucsa.094950, Cucsa.271420, Cucsa.184280
   follows step 1

Genes (18): Cucsa.051060, Cucsa.133590, Cucsa.003430, Cucsa.163650, Cucsa.093910, Cucsa.385680, Cucsa.289160, Cucsa.111930, Cucsa.077510, Cucsa.272110, Cucsa.272120, Cucsa.303050, Cucsa.303070, CUCSA.303070, Cucsa.084960, Cucsa.094950, Cucsa.271420, Cucsa.184280
